RNA processing > RNA modification > pseudouridylation > dual-specificity tRNA/rRNA pseudouridine synthase (RluA)
Vanilla planifolia, MapMan bin assignment (PLAZA 5.0)

Identifier: 16.5.3.4
Parent bin: RNA processing > RNA modification > pseudouridylation

Genes assigned to this bin (6):
HPP92_001044, HPP92_004932, HPP92_011624, HPP92_014540, HPP92_015136, HPP92_015359
